Fatty acid biosynthesis in Shewanella amazonensis SB2B

Class: Lipid metabolism. Proteins placed by automatic annotation (unreviewed entries).

Member: beta-ketoacyl-[acyl-carrier-protein] synthase III (EC 2.3.1.180). Genes: fabH (Sama_1527, A1S5S8), fabH (Sama_1982, A1S731)
  malonyl-[ACP] + acetyl-CoA + H(+) = 3-oxobutanoyl-[ACP] + CO2 + CoA [RHEA:12080]
Member: 3-oxoacyl-[acyl-carrier-protein] reductase (EC 1.1.1.100). Genes: Sama_1980 (A1S729)
  a (3R)-hydroxyacyl-[ACP] + NADP(+) = a 3-oxoacyl-[ACP] + NADPH + H(+) [RHEA:17397]
Member: beta-ketoacyl-[acyl-carrier-protein] synthase I (EC 2.3.1.41). Genes: Sama_2154 (A1S7K3)
  a fatty acyl-[ACP] + malonyl-[ACP] + H(+) = a 3-oxoacyl-[ACP] + holo-[ACP] + CO2 [RHEA:22836]
  (3Z)-decenoyl-[ACP] + malonyl-[ACP] + H(+) = 3-oxo-(5Z)-dodecenoyl-[ACP] + holo-[ACP] + CO2 [RHEA:54940]
Member: beta-ketoacyl-[acyl-carrier-protein] synthase I (EC 2.3.1.41); beta-ketoacyl-[acyl-carrier-protein] synthase II (EC 2.3.1.179). Genes: Sama_1978 (A1S727)
  a fatty acyl-[ACP] + malonyl-[ACP] + H(+) = a 3-oxoacyl-[ACP] + holo-[ACP] + CO2 [RHEA:22836]
  (9Z)-hexadecenoyl-[ACP] + malonyl-[ACP] + H(+) = 3-oxo-(11Z)-octadecenoyl-[ACP] + holo-[ACP] + CO2 [RHEA:55040]
Other members. Genes: Sama_1113 (A1S4L4), acpP (Sama_1979, A1S728), Sama_3195 (A1SAJ1), acpP (Sama_3380, A1SB26), Sama_3391 (A1SB37), Sama_3394 (A1SB40)
